Organism: Spartinivicinus marinus. Proteins placed by automatic annotation (unreviewed entries).

Sub-pathway: L-ectoine from L-aspartate 4-semialdehyde
Step 1 of 3: diaminobutyrate--2-oxoglutarate transaminase (EC 2.6.1.76). Genes: ectB (H0A36_03990, A0A853I6G7)
  L-2,4-diaminobutanoate + 2-oxoglutarate = L-aspartate 4-semialdehyde + L-glutamate [RHEA:11160]

Pathway: ectoine biosynthesis (amine and polyamine biosynthesis) in Spartinivicinus marinus.
